7-cyano-7-deazaguanine biosynthesis in Pandoraea nosoerga

Class: Purine metabolism. Proteins placed by automatic annotation (unreviewed entries).

Member: 6-carboxytetrahydropterin synthase (EC 4.1.2.50). Genes: PNO31109_01885 (A0A5E4UA34)
  7,8-dihydroneopterin 3'-triphosphate + H2O = 6-carboxy-5,6,7,8-tetrahydropterin + triphosphate + acetaldehyde + 2 H(+) [RHEA:27966]
Member: 7-carboxy-7-deazaguanine synthase (EC 4.3.99.3). Genes: queE (PNO31109_01886, A0A5E4UCG3)
  6-carboxy-5,6,7,8-tetrahydropterin + H(+) = 7-carboxy-7-carbaguanine + NH4(+) [RHEA:27974]
Member: 7-cyano-7-deazaguanine synthase (EC 6.3.4.20). Genes: queC (PNO31109_01887, A0A5E4U9T5)
  7-carboxy-7-carbaguanine + NH4(+) + 2 ATP = 7-cyano-7-carbaguanine + 2 AMP + 2 diphosphate + 2 H(+) [RHEA:27982]
